# Sesquiterpenoid and triterpenoid biosynthesis - Pistacia vera (pistachio)
KEGG pathway pvy00909
Organism: Pistacia vera (pistachio) (Eukaryotes > Plants > Eudicots > Sumac family)
Genes are placed on KEGG's reference pathway by orthology. The organism may not use every step.
Class: Metabolism > Metabolism of terpenoids and polyketides

[Reactions]
- trans,trans-Farnesyl diphosphate => Presqualene diphosphate. 2 trans,trans-Farnesyl diphosphate <=> Diphosphate + Presqualene diphosphate (R00702, EC 2.5.1.21). Catalysed by farnesyl-diphosphate farnesyltransferase: 116130012, 116130038, 116130072, 116134221.
- Presqualene diphosphate => Squalene. Presqualene diphosphate + NADPH + H+ <=> Diphosphate + Squalene + NADP+ (R02872, EC 2.5.1.21). Catalysed by farnesyl-diphosphate farnesyltransferase: 116130012, 116130038, 116130072, 116134221.
- Squalene => (S)-2,3-Epoxysqualene. Squalene + Oxygen + [Reduced NADPH---hemoprotein reductase] <=> (S)-2,3-Epoxysqualene + [Oxidized NADPH---hemoprotein reductase] + H2O (R02874, EC 1.14.14.17). Catalysed by squalene monooxygenase: 116106813, 116109253, 116109258, 116109277, 116109282, 116122734, 116122735, 116122737, 116131545, 116133721.
- (S)-2,3-Epoxysqualene <=> Lupeol (R06466, EC 5.4.99.41). Catalysed by lupeol synthase: 116105893, 116140120.
- (S)-2,3-Epoxysqualene <=> beta-Amyrin (R06469, EC 5.4.99.39). Catalysed by beta-amyrin synthase: 116105746, 116112829, 116124705, 116124714, 116130196.
- (S)-2,3-Epoxysqualene <=> Germanicol (R09710, EC 5.4.99.34). Catalysed by germanicol synthase: 116134158.
- trans,trans-Farnesyl diphosphate => delta-Cadinene. trans,trans-Farnesyl diphosphate <=> delta-Cadinene + Diphosphate (R02311, EC 4.2.3.13). Catalysed by (+)-delta-cadinene synthase: synthase-like, 116143613; alpha-copaene/(+)-delta-cadinene synthase: 116142924, 116142925.
- trans,trans-Farnesyl diphosphate => (-)-Germacrene D. trans,trans-Farnesyl diphosphate <=> (-)-Germacrene D + Diphosphate (R07648, EC 4.2.3.75). Catalysed by (-)-germacrene D synthase: 116105518, 116108254, synthase-like, 116114296, 116114297, 116122629, 116122670, 116123875, 116123919, 116128727, 116129547, 116129645, 116139294, 116139296, 116141520, 116142915, 116142928, 116144138.
- trans,trans-Farnesyl diphosphate => Nerolidol. trans,trans-Farnesyl diphosphate + H2O <=> Nerolidol + Diphosphate (R08374, EC 4.2.3.48). Catalysed by (3S,6E)-nerolidol synthase: 116111381, 116121150, 116145960.
- trans,trans-Farnesyl diphosphate => beta-Farnesene. trans,trans-Farnesyl diphosphate <=> beta-Farnesene + Diphosphate (R08695, EC 4.2.3.47). Catalysed by beta-farnesene synthase: 116119561, 116136104, 116140808.
- trans,trans-Farnesyl diphosphate => alpha-Farnesene. trans,trans-Farnesyl diphosphate <=> alpha-Farnesene + Diphosphate (R08696, EC 4.2.3.46). Catalysed by alpha-farnesene synthase: 116105216, 116107515.
- (2E,6E)-Farnesol => 2-trans,6-trans-Farnesal. (2E,6E)-Farnesol + NAD+ <=> 2-trans,6-trans-Farnesal + NADH + H+ (R10412, EC 1.1.1.354). Catalysed by NAD+-dependent farnesol dehydrogenase: 116129855.

[Other genes on the map]
- synthase: [EC:4.2.3.75]
